Beta-alanine betaine biosynthesis

Organism: Triticum turgidum
Source: Plant Reactome R-TTU-1119528; GO: amino-acid betaine biosynthetic process (GO:0006578)

Inferred computationally, by protein orthology, from the curated rice pathway; names of forms and residue numbers follow that pathway's proteins.

Parent pathway: Amino acid biosynthesis

Steps in order:

(1) Beta-alanine methylation
Inputs: AdoMet + b-Ala
Outputs: N-methyl-beta-alanine + AdoHcy
Location: cytosol
Catalyst: TRITD6Bv1G223270, amine N-methyltransferase activity (EC 2.1.1.49)
Where:
  AdoMet = S-adenosyl-L-methionine zwitterion
  b-Ala = beta-alanine zwitterion
  AdoHcy = S-adenosyl-L-homocysteine zwitterion
Follows, from another pathway: Conversion of 3-aminopropionaldehyde to beta-alanine (in Beta-alanine biosynthesis I)
Next: step 2

(2) N-methyl-beta-alanine methylation
Inputs: N-methyl-beta-alanine + AdoMet
Outputs: N,N-dimethyl-beta-alanine + AdoHcy
Location: cytosol
Next: step 3

(3) beta-alanine-betaine biosynthesis
Inputs: N,N-dimethyl-beta-alanine + AdoMet
Outputs: beta-alanine betaine + AdoHcy
Location: cytosol

Participating genes (1): TRITD6Bv1G223270